L-threonine biosynthesis in Odoribacter splanchnicus DSM 20712

Class: Amino-acid biosynthesis. Proteins placed by automatic annotation (unreviewed entries).

Sub-pathway: L-threonine from L-aspartate
Step 1 of 5: aspartate kinase (EC 2.7.2.4). Genes: Odosp_3521 (F9ZBU3), Odosp_2480 (F9ZCF3)
  L-aspartate + ATP = 4-phospho-L-aspartate + ADP [RHEA:23776]
Step 2 of 5: aspartate-semialdehyde dehydrogenase (EC 1.2.1.11). Genes: asd (Odosp_2866, F9Z5U1)
  L-aspartate 4-semialdehyde + phosphate + NADP(+) = 4-phospho-L-aspartate + NADPH + H(+) [RHEA:24284]
